A KEGG organism pathway
Organism: Candidatus Nitrosopelagicus brevis (Prokaryotes > Archaea > Nitrososphaerota > Nitrosopelagicus)
Genes are placed on KEGG's reference pathway by orthology. The organism may not use every step.

## Reaction sequence 1
1. Oxaloacetate + Acetyl-CoA <=> Citrate. Citrate + CoA <=> Acetyl-CoA + H2O + Oxaloacetate (R00351, EC 2.3.3.1, 2.3.3.5). Catalysed by citrate synthase: T478_0906.
2. Citrate <=> Isocitrate. Citrate <=> cis-Aconitate + H2O (R01325, EC 4.2.1.3). Catalysed by aconitate hydratase: T478_0320. Then: Isocitrate <=> cis-Aconitate + H2O (R01900, EC 4.2.1.3). Catalysed by aconitate hydratase: T478_0320. Alternatively: Citrate <=> Isocitrate (R01324, EC 4.2.1.3). Catalysed by aconitate hydratase: T478_0320.
3. Isocitrate <=> 2-Oxoglutarate. Isocitrate + NAD+ <=> 2-Oxoglutarate + CO2 + NADH + H+ (R00709, EC 1.1.1.41). Catalysed by isocitrate dehydrogenase (NAD+): T478_1072.

## Reaction sequence 2 (genes listed for only part of it)
1. Acetyl-CoA + Oxaloacetate <=> Citrate. Reaction R00351 (T478_0906), as in step 1 of reaction sequence 1.
2. Citrate <=> Isocitrate. Reaction R01325 (T478_0320), as in step 2 of reaction sequence 1. Then: Reaction R01900 (T478_0320), as in step 2 of reaction sequence 1. Alternatively: Reaction R01324 (T478_0320), as in step 2 of reaction sequence 1.
3. Isocitrate <=> 2-Oxoglutarate. Reaction R00709 (T478_1072), as in step 3 of reaction sequence 1.
4. 2-Oxoglutarate + Enzyme N6-(lipoyl)lysine => [Dihydrolipoyllysine-residue succinyltransferase] S-succinyldihydrolipoyllysine. Reaction R00621 then R03316 or R01700. No gene is listed for this step.
5. [Dihydrolipoyllysine-residue succinyltransferase] S-succinyldihydrolipoyllysine <=> Succinyl-CoA + Enzyme N6-(dihydrolipoyl)lysine. Reaction R02570. No gene is listed for this step.
6. Enzyme N6-(dihydrolipoyl)lysine <=> Enzyme N6-(lipoyl)lysine. Reaction R07618. No gene is listed for this step.
  Alternative to steps 4-5: 2-Oxoglutarate <=> Succinyl-CoA. 2 Reduced ferredoxin + Succinyl-CoA + CO2 + 2 H+ <=> 2 Oxidized ferredoxin + 2-Oxoglutarate + CoA (R01197, EC 1.2.7.11, 1.2.7.3). Catalysed by 2-oxoglutarate/2-oxoacid ferredoxin oxidoreductase subunit alpha: T478_1102; 2-oxoglutarate/2-oxoacid ferredoxin oxidoreductase subunit beta: T478_1101.
7. Succinyl-CoA <=> Succinate. ATP + Succinate + CoA <=> ADP + Orthophosphate + Succinyl-CoA (R00405, EC 6.2.1.5). Catalysed by succinyl-CoA synthetase alpha subunit: T478_0927; succinyl-CoA synthetase beta subunit: sucC (T478_0926).
8. Succinate <=> Fumarate. Quinone + Succinate <=> Hydroquinone + Fumarate (R02164, EC 1.3.5.1). Catalysed by succinate dehydrogenase flavoprotein subunit: T478_1194; succinate dehydrogenase iron-sulfur subunit: T478_1190; succinate dehydrogenase cytochrome b subunit: T478_1193; succinate dehydrogenase membrane anchor subunit: T478_1192.
9. Fumarate <=> (S)-Malate. Reaction R01082. No gene is listed for this step.
10. (S)-Malate <=> Oxaloacetate. (S)-Malate + NAD+ <=> Oxaloacetate + NADH + H+ (R00342, EC 1.1.1.37). Catalysed by malate dehydrogenase: T478_0268.

## Further reactions
  Pyruvate <=> Acetyl-CoA. 2 Reduced ferredoxin + Acetyl-CoA + CO2 + 2 H+ <=> 2 Oxidized ferredoxin + Pyruvate + CoA (R01196, EC 1.2.7.11). Catalysed by 2-oxoglutarate/2-oxoacid ferredoxin oxidoreductase subunit alpha: T478_1102; 2-oxoglutarate/2-oxoacid ferredoxin oxidoreductase subunit beta: T478_1101.
  Oxaloacetate => Phosphoenolpyruvate. ATP + Oxaloacetate <=> ADP + Phosphoenolpyruvate + CO2 (R00341, EC 4.1.1.49). Catalysed by phosphoenolpyruvate carboxykinase (ATP): pckA (T478_1123).

Name of this pathway: Citrate cycle (TCA cycle) - Candidatus Nitrosopelagicus brevis
KEGG pathway nbv00020
Class: Metabolism > Carbohydrate metabolism

## Modules complete in this genome
  Citrate cycle, first carbon oxidation, oxaloacetate => 2-oxoglutarate (M00010)
  Gluconeogenesis, oxaloacetate => fructose-6P (M00003)
